Tetrahydrofolate biosynthesis in Cohnella pontilimi

Class: Cofactor biosynthesis. Proteins placed by automatic annotation (unreviewed entries).

Sub-pathway: 2-amino-4-hydroxy-6-hydroxymethyl-7,8-dihydropteridine diphosphate from 7,8-dihydroneopterin triphosphate
Step 3 of 4: dihydroneopterin aldolase (EC 4.1.2.25). Genes: folB (E5161_19825, A0A4U0F403)
  7,8-dihydroneopterin = 6-hydroxymethyl-7,8-dihydropterin + glycolaldehyde [RHEA:10540]
Step 4 of 4: 2-amino-4-hydroxy-6-hydroxymethyldihydropteridine diphosphokinase (EC 2.7.6.3). Genes: folK (E5161_19820, A0A4U0F291)
  6-hydroxymethyl-7,8-dihydropterin + ATP = (7,8-dihydropterin-6-yl)methyl diphosphate + AMP + H(+) [RHEA:11412]

Sub-pathway: 7,8-dihydrofolate from 2-amino-4-hydroxy-6-hydroxymethyl-7,8-dihydropteridine diphosphate and 4-aminobenzoate
Step 1 of 2: dihydropteroate synthase (EC 2.5.1.15). Genes: folP (E5161_19830, A0A4U0F232)
  (7,8-dihydropterin-6-yl)methyl diphosphate + 4-aminobenzoate = 7,8-dihydropteroate + diphosphate [RHEA:19949]

Sub-pathway: 5,6,7,8-tetrahydrofolate from 7,8-dihydrofolate
Step 1 of 1: dihydrofolate reductase (EC 1.5.1.3). Genes: E5161_02040 (A0A4U0FGX8)
  (6S)-5,6,7,8-tetrahydrofolate + NADP(+) = 7,8-dihydrofolate + NADPH + H(+) [RHEA:15009]
